Organism: Rubrivirga marina. Proteins placed by automatic annotation (unreviewed entries).

Sub-pathway: (S)-dihydroorotate from bicarbonate
Step 1 of 3: carbamoyl-phosphate synthase (glutamine-hydrolyzing) (EC 6.3.5.5); glutaminase (EC 3.5.1.2). Genes: carA (BSZ37_14135, A0A271J1V5)
  hydrogencarbonate + L-glutamine + 2 ATP + H2O = carbamoyl phosphate + L-glutamate + 2 ADP + phosphate + 2 H(+) [RHEA:18633]
  L-glutamine + H2O = L-glutamate + NH4(+) [RHEA:15889]
Step 2 of 3: aspartate carbamoyltransferase (EC 2.1.3.2). Genes: pyrB (BSZ37_06625, A0A271J6L4)
  carbamoyl phosphate + L-aspartate = N-carbamoyl-L-aspartate + phosphate + H(+) [RHEA:20013]
Step 3 of 3: dihydroorotase (EC 3.5.2.3). Genes: pyrC (BSZ37_15740, A0A271J2S0)
  (S)-dihydroorotate + H2O = N-carbamoyl-L-aspartate + H(+) [RHEA:24296]

Sub-pathway: orotate from (S)-dihydroorotate (quinone route)
Step 1 of 1: dihydroorotate dehydrogenase (quinone) (EC 1.3.5.2). Genes: BSZ37_19425 (A0A271J715)
  (S)-dihydroorotate + a quinone = orotate + a quinol [RHEA:30187]

Sub-pathway: UMP from orotate
Step 1 of 2: orotate phosphoribosyltransferase (EC 2.4.2.10). Genes: pyrE (BSZ37_16050, A0A271J4G1)
  orotidine 5'-phosphate + diphosphate = orotate + 5-phospho-alpha-D-ribose 1-diphosphate [RHEA:10380]
Step 2 of 2: orotidine-5'-phosphate decarboxylase (EC 4.1.1.23). Genes: pyrF (BSZ37_13330, A0A271J302)
  orotidine 5'-phosphate + H(+) = UMP + CO2 [RHEA:11596]

Pathway: UMP biosynthesis via de novo pathway (pyrimidine metabolism) in Rubrivirga marina.
